UDP-N-acetyl-alpha-D-glucosamine biosynthesis in Comamonas thiooxydans

Class: Nucleotide-sugar biosynthesis. Proteins placed by automatic annotation (unreviewed entries).

Sub-pathway: UDP-N-acetyl-alpha-D-glucosamine from N-acetyl-alpha-D-glucosamine 1-phosphate
Step 1 of 1: UDP-N-acetylglucosamine diphosphorylase (EC 2.7.7.23); glucosamine-1-phosphate N-acetyltransferase (EC 2.3.1.157). Genes: glmU (P608_09055, A0A0E3CGY8)
  N-acetyl-alpha-D-glucosamine 1-phosphate + UTP + H(+) = UDP-N-acetyl-alpha-D-glucosamine + diphosphate [RHEA:13509]
  alpha-D-glucosamine 1-phosphate + acetyl-CoA = N-acetyl-alpha-D-glucosamine 1-phosphate + CoA + H(+) [RHEA:13725]
